Organism: Mucilaginibacter paludis DSM 18603. Proteins placed by automatic annotation (unreviewed entries).

Sub-pathway: chorismate from D-erythrose 4-phosphate and phosphoenolpyruvate
Step 3 of 7: 3-dehydroquinate dehydratase (EC 4.2.1.10). Genes: aroQ (Mucpa_5209, H1Y3C9)
  3-dehydroquinate = 3-dehydroshikimate + H2O [RHEA:21096]
Step 5 of 7: shikimate kinase (EC 2.7.1.71). Genes: aroK (Mucpa_1267, H1YGP5)
  shikimate + ATP = 3-phosphoshikimate + ADP + H(+) [RHEA:13121]
Step 6 of 7: 3-phosphoshikimate 1-carboxyvinyltransferase (EC 2.5.1.19). Genes: Mucpa_1597 (H1Y4C0), aroA (Mucpa_0295, H1YGD9)
  3-phosphoshikimate + phosphoenolpyruvate = 5-O-(1-carboxyvinyl)-3-phosphoshikimate + phosphate [RHEA:21256]
Step 7 of 7: chorismate synthase (EC 4.2.3.5). Genes: aroC (Mucpa_0294, H1YGD8)
  5-O-(1-carboxyvinyl)-3-phosphoshikimate = chorismate + phosphate [RHEA:21020]

Pathway: chorismate biosynthesis (metabolic intermediate biosynthesis) in Mucilaginibacter paludis DSM 18603.
